Carbohydrate-active enzymes of one genome, by CAZy family (locus or protein name [GenBank protein]).
Glycoside Hydrolases (GH) in 46 proteins; GlycosylTransferases (GT) in 36 proteins; Polysaccharide Lyases (PL) in 1 proteins; Carbohydrate Esterases (CE) in 5 proteins; Auxiliary Activitys (AA) in 2 proteins; Carbohydrate-Binding Modules (CBM) in 16 proteins

GH2
  Q9R16_18160 [WNB79708.1]
GH3
  Q9R16_03020 (NagZ) [WNB80784.1]
  Q9R16_19425 [WNB79948.1]
  Q9R16_19400 [WNB79945.1]
  Q9R16_10380 [WNB78255.1]
  Q9R16_00180 [WNB80260.1]
GH13
  Q9R16_19785 [WNB80017.1]
  Q9R16_20375 (TreY) [WNB80131.1]
  Q9R16_13795 [WNB78888.1]
  Q9R16_13770 [WNB78883.1]
GH15
  Q9R16_03995 [WNB80973.1]
GH18
  Q9R16_02185 [WNB80631.1]
GH19
  Q9R16_17710 [WNB79620.1]
  Q9R16_01020 [WNB80412.1]
  Q9R16_00545 [WNB80326.1]
GH20
  Q9R16_05350 [WNB81232.1]
GH23
  Q9R16_15475 [WNB79209.1]
  Q9R16_05280 [WNB81218.1]
  Q9R16_10755 [WNB78326.1]
GH23+CBM50
  Q9R16_12935 [WNB78728.1]
  Q9R16_02450 [WNB80679.1]
GH24
  Q9R16_03745 [WNB80924.1]
GH31+CBM32+CBM51
  Q9R16_07315 [WNB81604.1]
GH43
  Q9R16_19390 [WNB79943.1]
GH43+CBM91
  Q9R16_19405 [WNB82245.1]
GH67
  Q9R16_19415 [WNB82246.1]
GH73
  Q9R16_18720 (FlgJ) [WNB79811.1]
GH77
  Q9R16_20380 [WNB80132.1]
GH92
  Q9R16_20135 [WNB80084.1]
  Q9R16_04960 [WNB81158.1]
  Q9R16_18135 [WNB79703.1]
GH97
  Q9R16_13780 [WNB78885.1]
GH102
  Q9R16_09090 [WNB81933.1]
GH103
  Q9R16_08280 [WNB81778.1]
  Q9R16_05455 (MltB) [WNB81253.1]
GH109
  Q9R16_07305 [WNB81602.1]
GH144
  Q9R16_01580 [WNB80523.1]
GH186
  Q9R16_08730 [WNB81865.1]
GHnc
  Q9R16_09280 (fragment) [WNB81971.1]
  Q9R16_05450 [WNB81252.1]
  Q9R16_13190 (MltG) [WNB78773.1]
GT1
  Q9R16_07985 [WNB81731.1]
GT2
  Q9R16_09390 [WNB81993.1]
  Q9R16_05860 (MdoH) [WNB81332.1]
  Q9R16_03465 [WNB80870.1]
  Q9R16_06105 [WNB81375.1]
  Q9R16_11195 [WNB78413.1]
  Q9R16_07820 [WNB81700.1]
  Q9R16_01750 (PgaC) [WNB82267.1]
  Q9R16_11480 [WNB78468.1]
  Q9R16_08035 [WNB81741.1]
  Q9R16_19300 [WNB79926.1]
GT2+GTnc
  Q9R16_03660 [WNB80907.1]
GT4
  Q9R16_02330 [WNB80656.1]
  Q9R16_12770 [WNB78707.1]
  Q9R16_04950 [WNB81156.1]
GT5
  Q9R16_20395 (GlgA) [WNB80135.1]
GT9
  Q9R16_12975 [WNB78735.1]
GT19
  Q9R16_14940 (LpxB) [WNB82216.1]
GT20
  Q9R16_04000 (OtsA) [WNB80974.1]
GT28
  Q9R16_11730 (MurG) [WNB78515.1]
GT30
  Q9R16_04935 (WaaA) [WNB81153.1]
GT41
  Q9R16_12275 [WNB78617.1]
GT51
  Q9R16_03655 (MrcB) [WNB80906.1]
  Q9R16_03470 (MtgA) [WNB80871.1]
  Q9R16_03290 (PbpC) [WNB80835.1]
  Q9R16_04405 [WNB81052.1]
GT119
  Q9R16_11725 (FtsW) [WNB78514.1]
  Q9R16_05460 (RodA) [WNB81254.1]
  Q9R16_05465 (RodA) [WNB81255.1]
GT121
  Q9R16_06110 [WNB82158.1]
  Q9R16_04945 [WNB81155.1]
GTnc
  Q9R16_11185 [WNB78411.1]
  Q9R16_11475 [WNB78467.1]
  Q9R16_11200 [WNB78414.1]
  Q9R16_11525 [WNB78475.1]
PL5
  Q9R16_14850 [WNB79090.1]
CE4+GH153
  Q9R16_01745 (PgaB) [WNB80553.1]
CE9
  Q9R16_05320 (NagA) [WNB81226.1]
  Q9R16_07340 (NagA) [WNB81609.1]
CE11
  Q9R16_11760 (LpxC) [WNB78520.1]
CE20
  Q9R16_19410 [WNB79946.1]
AA10+CBM73
  Q9R16_07625 [WNB81664.1]
  Q9R16_07620 [WNB81663.1]
CBM12+GH18
  Q9R16_11400 [WNB78453.1]
CBM32
  Q9R16_17465 [WNB79574.1]
CBM48+GH13
  Q9R16_20385 (TreZ) [WNB80133.1]
  Q9R16_20365 (GlgX) [WNB80129.1]
CBM50
  Q9R16_06585 [WNB81466.1]
  Q9R16_16205 [WNB79339.1]
  Q9R16_06135 [WNB81380.1]
  Q9R16_02765 [WNB80736.1]
CBMnc+GH13
  Q9R16_20390 [WNB80134.1]

Together, these records describe Stenotrophomonas sp. 9.